Coenzyme metabolism > chlorophyll metabolism > chlorophyll biosynthesis
Trochodendron aralioides, MapMan bin assignment (PLAZA 5.0)

Identifier: 7.13.1
Parent bin: Coenzyme metabolism > chlorophyll metabolism
Child terms with annotated genes: Coenzyme metabolism > chlorophyll metabolism > chlorophyll biosynthesis > magnesium-chelatase complex (7); Coenzyme metabolism > chlorophyll metabolism > chlorophyll biosynthesis > Mg-protoporphyrin IX O-methyltransferase (CHLM) (1); Coenzyme metabolism > chlorophyll metabolism > chlorophyll biosynthesis > Mg-protoporphyrin IX monomethylester cyclase complex (3); Coenzyme metabolism > chlorophyll metabolism > chlorophyll biosynthesis > protochlorophyllide oxidoreductase (POR) activities (5); Coenzyme metabolism > chlorophyll metabolism > chlorophyll biosynthesis > chlorophyll synthase (CHLG) (2); Coenzyme metabolism > chlorophyll metabolism > chlorophyll biosynthesis > chlorophyllide a oxygenase (CAO) (2); Coenzyme metabolism > chlorophyll metabolism > chlorophyll biosynthesis > divinyl chlorophyllide-a 8-vinyl-reductase (DVR) (1); Coenzyme metabolism > chlorophyll metabolism > chlorophyll biosynthesis > de novo phytyl-diphosphate biosynthesis (2)

Coenzyme metabolism > chlorophyll metabolism > chlorophyll biosynthesis > magnesium-chelatase complex (7):
TAR362G1327, TAR369G0767, TAR369G0825, TAR465G0003, TAR623G0733, TAR623G0906, TAR623G1548

Coenzyme metabolism > chlorophyll metabolism > chlorophyll biosynthesis > Mg-protoporphyrin IX O-methyltransferase (CHLM) (1):
TAR475G0005

Coenzyme metabolism > chlorophyll metabolism > chlorophyll biosynthesis > Mg-protoporphyrin IX monomethylester cyclase complex (3):
- TAR369G0680
- TAR546G0001
- TAR633G1361

Coenzyme metabolism > chlorophyll metabolism > chlorophyll biosynthesis > protochlorophyllide oxidoreductase (POR) activities (5):
TAR371G0809 TAR622G0417 TAR627G0578 TAR628G0296 TAR629G0451

Coenzyme metabolism > chlorophyll metabolism > chlorophyll biosynthesis > chlorophyll synthase (CHLG) (2):
- TAR633G2528
- TAR636G3470

Coenzyme metabolism > chlorophyll metabolism > chlorophyll biosynthesis > chlorophyllide a oxygenase (CAO) (2):
- TAR376G1135
- TAR628G0371

Coenzyme metabolism > chlorophyll metabolism > chlorophyll biosynthesis > divinyl chlorophyllide-a 8-vinyl-reductase (DVR) (1):
TAR633G1607

Coenzyme metabolism > chlorophyll metabolism > chlorophyll biosynthesis > de novo phytyl-diphosphate biosynthesis (2):
TAR374G1350 TAR633G0730
